L-valine biosynthesis in Dechloromonas denitrificans

Class: Amino-acid biosynthesis. Proteins placed by automatic annotation (unreviewed entries).

Sub-pathway: L-valine from pyruvate
Step 1 of 4: acetolactate synthase (EC 2.2.1.6). Genes: AT959_03840 (A0A133XMM0), AT959_03845 (A0A133XMN5), AT959_00605 (A0A133XP76), AT959_00600 (A0A133XPB5)
  2 pyruvate + H(+) = (2S)-2-acetolactate + CO2 [RHEA:25249]
Step 2 of 4: ketol-acid reductoisomerase (NADP(+)) (EC 1.1.1.86); ketol-acid reductoisomerase [NAD(P)(+)] (EC 1.1.1.383). Genes: ilvC (AT959_03835, A0A133XMP3)
  (2R)-2,3-dihydroxy-3-methylbutanoate + NADP(+) = (2S)-2-acetolactate + NADPH + H(+) [RHEA:22068]
  (2R,3R)-2,3-dihydroxy-3-methylpentanoate + NADP(+) = (S)-2-ethyl-2-hydroxy-3-oxobutanoate + NADPH + H(+) [RHEA:13493]
Step 3 of 4: dihydroxy-acid dehydratase (EC 4.2.1.9). Genes: ilvD (AT959_10355, A0A133XK01)
  (2R)-2,3-dihydroxy-3-methylbutanoate = 3-methyl-2-oxobutanoate + H2O [RHEA:24809]
  (2R,3R)-2,3-dihydroxy-3-methylpentanoate = (S)-3-methyl-2-oxopentanoate + H2O [RHEA:27694]
Step 4 of 4: branched-chain-amino-acid transaminase (EC 2.6.1.42). Genes: ilvE (AT959_13710, A0A133XHH5)
  L-leucine + 2-oxoglutarate = 4-methyl-2-oxopentanoate + L-glutamate [RHEA:18321]
  L-valine + 2-oxoglutarate = 3-methyl-2-oxobutanoate + L-glutamate [RHEA:24813]
  L-isoleucine + 2-oxoglutarate = (S)-3-methyl-2-oxopentanoate + L-glutamate [RHEA:24801]
